Lipid IV(A) biosynthesis in Palleronia pelagia

Class: Glycolipid biosynthesis. Proteins placed by automatic annotation (unreviewed entries).

Sub-pathway: lipid IV(A) from (3R)-3-hydroxytetradecanoyl-[acyl-carrier-protein] and UDP-N-acetyl-alpha-D-glucosamine
Step 2 of 6: UDP-3-O-acyl-N-acetylglucosamine deacetylase (EC 3.5.1.108). Genes: lpxC (SAMN04488011_10782, A0A1H8K3B2)
  a UDP-3-O-[(3R)-3-hydroxyacyl]-N-acetyl-alpha-D-glucosamine + H2O = a UDP-3-O-[(3R)-3-hydroxyacyl]-alpha-D-glucosamine + acetate [RHEA:67816]
Step 6 of 6: tetraacyldisaccharide 4'-kinase (EC 2.7.1.130). Genes: lpxK (SAMN04488011_10948, A0A1H8L286)
  a lipid A disaccharide + ATP = a lipid IVA + ADP + H(+) [RHEA:67840]
